Organism: Petunia axillaris
Source: MapMan bin assignment (PLAZA 5.0)

Genes assigned to this bin (3):
- Peaxi162Scf00161g00137
- Peaxi162Scf00095g01015
- Peaxi162Scf00104g00329

MapMan bin: RNA biosynthesis > RNA polymerase II-dependent transcription > transcription co-activation > MEDIATOR complex > tail module > component MED5/MED24/MED33
Identifier: 15.3.4.4.3.3
Parent bin: RNA biosynthesis > RNA polymerase II-dependent transcription > transcription co-activation > MEDIATOR complex > tail module
